One subsystem of 2494702.15 (emmamglass/ProbioticsAndWomensHealth), a genome-scale metabolic model of Enterobacter huaxiensis: 20 reactions and 22 genes.
The model file names no subsystems; reactions are grouped by the subsystem or pathway that their identifiers have in BiGG, VMH, KEGG or MetaCyc, so a group may be only a fragment of its pathway.
The model names genes by KEGG entries, such as enf:AKI40_2307. These are probably homologs, not this organism's own genes.

1. glutathione-S-transferase, EC 2.5.1.18
   2,3-Epoxyaflatoxin B1 + GSH <-> Aflatoxin B1exo-8,9-epoxide-GSH  (cytosol)
   Genes: enf:AKI40_2307 or sjp:SJA_C1-19860 or mrm:A7982_02346 or ccup:BKK81_23820 or palh:B1H58_06770 or hsi:BOX17_13615 or ebg:FAI37_19590 or merd:EB233_03965 or elg:BH714_11940 or thk:CCZ27_17720 or eau:DI57_11700 or eec:EcWSU1_00286 or non:NOS3756_01140 or thi:THI_2919

2. 1,1-Dichloroethylene-Epoxide:Glutathione S-(Chloroepoxyethyl)Transferase [2-(S-Glutathionyl)Acetyl-Chloride-Forming], EC 2.5.1.18
   2,2-Dichlorooxirane + GSH <-> 2-(S-Glutathionyl)acetyl chloride + Cl- + H+  (cytosol)
   Genes: enf:AKI40_2307 or sjp:SJA_C1-19860 or mrm:A7982_02346 or ccup:BKK81_23820 or palh:B1H58_06770 or hsi:BOX17_13615 or ebg:FAI37_19590 or merd:EB233_03965 or elg:BH714_11940 or thk:CCZ27_17720 or eau:DI57_11700 or eec:EcWSU1_00286 or non:NOS3756_01140 or thi:THI_2919

3. Trichloroethene:Glutathione S-(1,2-Dichlorovinyl)Transferase, EC 2.5.1.18
   TCE + GSH <-> DCVG + H+ + Cl-  (cytosol)
   Genes: enf:AKI40_2307 or sjp:SJA_C1-19860 or mrm:A7982_02346 or ccup:BKK81_23820 or palh:B1H58_06770 or hsi:BOX17_13615 or ebg:FAI37_19590 or merd:EB233_03965 or elg:BH714_11940 or thk:CCZ27_17720 or eau:DI57_11700 or eec:EcWSU1_00286 or non:NOS3756_01140 or thi:THI_2919

4. 2-(S-Glutathionyl)Acetyl-Chloride:Glutathione 2-(S-Glutathionyl)Acetyltransferase, EC 2.5.1.18
   GSH + 2-(S-Glutathionyl)acetyl chloride <-> 2-(S-Glutathionyl)acetyl glutathione + H+ + Cl-  (cytosol)
   Genes: enf:AKI40_2307 or sjp:SJA_C1-19860 or mrm:A7982_02346 or ccup:BKK81_23820 or palh:B1H58_06770 or hsi:BOX17_13615 or ebg:FAI37_19590 or merd:EB233_03965 or elg:BH714_11940 or thk:CCZ27_17720 or eau:DI57_11700 or eec:EcWSU1_00286 or non:NOS3756_01140 or thi:THI_2919

5. Chloroacetyl-Chloride:Glutathione S-Chloroacetyltransferase, EC 2.5.1.18
   Chloroacetyl chloride + GSH <-> S-(2-Chloroacetyl)glutathione + H+ + Cl-  (cytosol)
   Genes: enf:AKI40_2307 or sjp:SJA_C1-19860 or mrm:A7982_02346 or ccup:BKK81_23820 or palh:B1H58_06770 or hsi:BOX17_13615 or ebg:FAI37_19590 or merd:EB233_03965 or elg:BH714_11940 or thk:CCZ27_17720 or eau:DI57_11700 or eec:EcWSU1_00286 or non:NOS3756_01140 or thi:THI_2919

6. 1-Nitro-5-Hydroxy-6-Glutathionyl-5,6-Dihydronaphthalene Glutathione-Lyase (Epoxide-Forming), EC 2.5.1.18
   1-Nitronaphthalene-5,6-oxide + GSH <-> 1-Nitro-5-hydroxy-6-glutathionyl-5,6-dihydronaphthalene  (cytosol)
   Genes: enf:AKI40_2307 or sjp:SJA_C1-19860 or mrm:A7982_02346 or ccup:BKK81_23820 or palh:B1H58_06770 or hsi:BOX17_13615 or ebg:FAI37_19590 or merd:EB233_03965 or elg:BH714_11940 or thk:CCZ27_17720 or eau:DI57_11700 or eec:EcWSU1_00286 or non:NOS3756_01140 or thi:THI_2919

7. 1-Nitro-7-Hydroxy-8-Glutathionyl-7,8-Dihydronaphthalene Glutathione-Lyase (Epoxide-Forming), EC 2.5.1.18
   1-Nitronaphthalene-7,8-oxide + GSH <-> 1-Nitro-7-hydroxy-8-glutathionyl-7,8-dihydronaphthalene  (cytosol)
   Genes: enf:AKI40_2307 or sjp:SJA_C1-19860 or mrm:A7982_02346 or ccup:BKK81_23820 or palh:B1H58_06770 or hsi:BOX17_13615 or ebg:FAI37_19590 or merd:EB233_03965 or elg:BH714_11940 or thk:CCZ27_17720 or eau:DI57_11700 or eec:EcWSU1_00286 or non:NOS3756_01140 or thi:THI_2919

8. 2,3-Dihydro-2-S-Glutathionyl-3-Hydroxy Bromobenzene Glutathione-Lyase (Epoxide-Forming), EC 2.5.1.18
   Bromobenzene-2,3-oxide + GSH <-> 2,3-Dihydro-2-S-glutathionyl-3-hydroxy bromobenzene  (cytosol)
   Genes: enf:AKI40_2307 or sjp:SJA_C1-19860 or mrm:A7982_02346 or ccup:BKK81_23820 or palh:B1H58_06770 or hsi:BOX17_13615 or ebg:FAI37_19590 or merd:EB233_03965 or elg:BH714_11940 or thk:CCZ27_17720 or eau:DI57_11700 or eec:EcWSU1_00286 or non:NOS3756_01140 or thi:THI_2919

9. 7,8-dihydro-7-hydroxy-8-S-glutathionyl-benzo[a]pyrene hydrolase, EC 2.5.1.18
   Benzo[a]pyrene-cis-7,8-dihydrodiol + GSH <-> 7,8-Dihydro-7-hydroxy-8-S-glutathionyl-benzo[a]pyrene + H2O  (cytosol)
   Genes: enf:AKI40_2307 or sjp:SJA_C1-19860 or mrm:A7982_02346 or ccup:BKK81_23820 or palh:B1H58_06770 or hsi:BOX17_13615 or ebg:FAI37_19590 or merd:EB233_03965 or elg:BH714_11940 or thk:CCZ27_17720 or eau:DI57_11700 or eec:EcWSU1_00286 or non:NOS3756_01140 or thi:THI_2919

10. (1S)-Hydroxy-(2S)-Glutathionyl-1,2-Dihydronaphthalene Glutathione-Lyase (Epoxide-Forming), EC 2.5.1.18
   (1S,2R)-Naphthalene epoxide + GSH <-> (1S)-Hydroxy-(2S)-glutathionyl-1,2-dihydronaphthalene  (cytosol)
   Genes: enf:AKI40_2307 or sjp:SJA_C1-19860 or mrm:A7982_02346 or ccup:BKK81_23820 or palh:B1H58_06770 or hsi:BOX17_13615 or ebg:FAI37_19590 or merd:EB233_03965 or elg:BH714_11940 or thk:CCZ27_17720 or eau:DI57_11700 or eec:EcWSU1_00286 or non:NOS3756_01140 or thi:THI_2919

11. S-(2,2-Dichloro-1-Hydroxy)Ethyl-Glutathione 2,2-Dichloroacetaldehyde-Lyase (Glutathione-Forming), EC 2.5.1.18
   2,2-Dichloroacetaldehyde + GSH <-> S-(2,2-Dichloro-1-hydroxy)ethyl glutathione  (cytosol)
   Genes: enf:AKI40_2307 or sjp:SJA_C1-19860 or mrm:A7982_02346 or ccup:BKK81_23820 or palh:B1H58_06770 or hsi:BOX17_13615 or ebg:FAI37_19590 or merd:EB233_03965 or elg:BH714_11940 or thk:CCZ27_17720 or eau:DI57_11700 or eec:EcWSU1_00286 or non:NOS3756_01140 or thi:THI_2919

12. 4,5-Dihydro-4-Hydroxy-5-S-Glutathionyl-Benzo[A]Pyrene Glutathione-Lyase (Epoxide-Forming), EC 2.5.1.18
   Benzo[a]pyrene-4,5-oxide + GSH <-> 4,5-Dihydro-4-hydroxy-5-S-glutathionyl-benzo[a]pyrene  (cytosol)
   Genes: enf:AKI40_2307 or sjp:SJA_C1-19860 or mrm:A7982_02346 or ccup:BKK81_23820 or palh:B1H58_06770 or hsi:BOX17_13615 or ebg:FAI37_19590 or merd:EB233_03965 or elg:BH714_11940 or thk:CCZ27_17720 or eau:DI57_11700 or eec:EcWSU1_00286 or non:NOS3756_01140 or thi:THI_2919

13. 2-Bromoacetaldehyde:Glutathione S-(Formylmethyl)Transferase, EC 2.5.1.18
   2-Bromoacetaldehyde + GSH <-> HBr + S-(Formylmethyl)glutathione + H+  (cytosol)
   Genes: enf:AKI40_2307 or sjp:SJA_C1-19860 or mrm:A7982_02346 or ccup:BKK81_23820 or palh:B1H58_06770 or hsi:BOX17_13615 or ebg:FAI37_19590 or merd:EB233_03965 or elg:BH714_11940 or thk:CCZ27_17720 or eau:DI57_11700 or eec:EcWSU1_00286 or non:NOS3756_01140 or thi:THI_2919

14. 1,2-Dibromoethane:Glutathione Ethylenetransferase, EC 2.5.1.18
   1,2-Dibromoethane + GSH <-> Glutathione episulfonium ion + H+ + 2 HBr  (cytosol)
   Genes: enf:AKI40_2307 or sjp:SJA_C1-19860 or mrm:A7982_02346 or ccup:BKK81_23820 or palh:B1H58_06770 or hsi:BOX17_13615 or ebg:FAI37_19590 or merd:EB233_03965 or elg:BH714_11940 or thk:CCZ27_17720 or eau:DI57_11700 or eec:EcWSU1_00286 or non:NOS3756_01140 or thi:THI_2919

15. (1R)-Glutathionyl-(2R)-Hydroxy-1,2-Dihydronaphthalene Glutathione-Lyase (Epoxide-Forming), EC 2.5.1.18
   GSH + (1S,2R)-Naphthalene epoxide <-> (1R)-Glutathionyl-(2R)-hydroxy-1,2-dihydronaphthalene  (cytosol)
   Genes: enf:AKI40_2307 or sjp:SJA_C1-19860 or mrm:A7982_02346 or ccup:BKK81_23820 or palh:B1H58_06770 or hsi:BOX17_13615 or ebg:FAI37_19590 or merd:EB233_03965 or elg:BH714_11940 or thk:CCZ27_17720 or eau:DI57_11700 or eec:EcWSU1_00286 or non:NOS3756_01140 or thi:THI_2919

16. 3,4-Dihydro-3-Hydroxy-4-S-Glutathionyl Bromobenzene Glutathione-Lyase (Epoxide-Forming), EC 2.5.1.18
   Bromobenzene-3,4-oxide + GSH <-> 3,4-Dihydro-3-hydroxy-4-S-glutathionyl bromobenzene  (cytosol)
   Genes: enf:AKI40_2307 or sjp:SJA_C1-19860 or mrm:A7982_02346 or ccup:BKK81_23820 or palh:B1H58_06770 or hsi:BOX17_13615 or ebg:FAI37_19590 or merd:EB233_03965 or elg:BH714_11940 or thk:CCZ27_17720 or eau:DI57_11700 or eec:EcWSU1_00286 or non:NOS3756_01140 or thi:THI_2919

17. 1-Nitro-5-Glutathionyl-6-Hydroxy-5,6-Dihydronaphthalene Glutathione-Lyase (Epoxide-Forming), EC 2.5.1.18
   GSH + 1-Nitronaphthalene-5,6-oxide <-> 1-Nitro-5-glutathionyl-6-hydroxy-5,6-dihydronaphthalene  (cytosol)
   Genes: enf:AKI40_2307 or sjp:SJA_C1-19860 or mrm:A7982_02346 or ccup:BKK81_23820 or palh:B1H58_06770 or hsi:BOX17_13615 or ebg:FAI37_19590 or merd:EB233_03965 or elg:BH714_11940 or thk:CCZ27_17720 or eau:DI57_11700 or eec:EcWSU1_00286 or non:NOS3756_01140 or thi:THI_2919

18. (1R)-Hydroxy-(2R)-Glutathionyl-1,2-Dihydronaphthalene Glutathione-Lyase (Epoxide-Forming), EC 2.5.1.18
   (1R,2S)-Naphthalene epoxide + GSH <-> (1R)-Hydroxy-(2R)-glutathionyl-1,2-dihydronaphthalene  (cytosol)
   Genes: enf:AKI40_2307 or sjp:SJA_C1-19860 or mrm:A7982_02346 or ccup:BKK81_23820 or palh:B1H58_06770 or hsi:BOX17_13615 or ebg:FAI37_19590 or merd:EB233_03965 or elg:BH714_11940 or thk:CCZ27_17720 or eau:DI57_11700 or eec:EcWSU1_00286 or non:NOS3756_01140 or thi:THI_2919

19. 1-Nitro-7-Glutathionyl-8-Hydroxy-7,8-Dihydronaphthalene Glutathione-Lyase (Epoxide-Forming), EC 2.5.1.18
   GSH + 1-Nitronaphthalene-7,8-oxide <-> 1-Nitro-7-glutathionyl-8-hydroxy-7,8-dihydronaphthalene  (cytosol)
   Genes: enf:AKI40_2307 or sjp:SJA_C1-19860 or mrm:A7982_02346 or ccup:BKK81_23820 or palh:B1H58_06770 or hsi:BOX17_13615 or ebg:FAI37_19590 or merd:EB233_03965 or elg:BH714_11940 or thk:CCZ27_17720 or eau:DI57_11700 or eec:EcWSU1_00286 or non:NOS3756_01140 or thi:THI_2919

20. Trichloroethanol:NAD+ oxidoreductase, EC 1.1.1.1
   Chloral hydrate + NADH + H+ <-> Trichloroethanol + H2O + NAD  (cytosol)
   Genes: eclx:LI66_22400 or reh:H16_B0517 or trb:HB776_05105 or exf:BFV63_11390 or acac:EYQ97_13520 or eclz:LI64_11740 or hya:HY04AAS1_1631 or reh:H16_B1699

Genes: enf:AKI40_2307, sjp:SJA_C1-19860, mrm:A7982_02346, ccup:BKK81_23820, palh:B1H58_06770, hsi:BOX17_13615, ebg:FAI37_19590, merd:EB233_03965, elg:BH714_11940, thk:CCZ27_17720, eau:DI57_11700, eec:EcWSU1_00286, non:NOS3756_01140, thi:THI_2919, eclx:LI66_22400, reh:H16_B0517, trb:HB776_05105, exf:BFV63_11390, acac:EYQ97_13520, eclz:LI64_11740, hya:HY04AAS1_1631, reh:H16_B1699

Subsystem: Metabolism of xenobiotics by cytochrome P450